L-arginine biosynthesis in Thermoanaerobacter brockii subsp. finnii Ako-1

Class: Amino-acid biosynthesis. Proteins placed by automatic annotation (unreviewed entries).

Sub-pathway: N(2)-acetyl-L-ornithine from L-glutamate
Step 1 of 4: amino-acid N-acetyltransferase (EC 2.3.1.1); glutamate N-acetyltransferase (EC 2.3.1.35). Genes: argJ (Thebr_0230, E8UU47)
  L-glutamate + acetyl-CoA = N-acetyl-L-glutamate + CoA + H(+) [RHEA:24292]
  N(2)-acetyl-L-ornithine + L-glutamate = N-acetyl-L-glutamate + L-ornithine [RHEA:15349]
Step 2 of 4: acetylglutamate kinase (EC 2.7.2.8). Genes: argB (Thebr_0231, E8UU48)
  N-acetyl-L-glutamate + ATP = N-acetyl-L-glutamyl 5-phosphate + ADP [RHEA:14629]
Step 3 of 4: N-acetyl-gamma-glutamyl-phosphate reductase (EC 1.2.1.38). Genes: argC (Thebr_0229, E8UU46)
  N-acetyl-L-glutamate 5-semialdehyde + phosphate + NADP(+) = N-acetyl-L-glutamyl 5-phosphate + NADPH + H(+) [RHEA:21588]
Step 4 of 4: acetylornithine transaminase (EC 2.6.1.11). Genes: argD (Thebr_0232, E8UU49)
  N(2)-acetyl-L-ornithine + 2-oxoglutarate = N-acetyl-L-glutamate 5-semialdehyde + L-glutamate [RHEA:18049]

Sub-pathway: carbamoyl phosphate from bicarbonate
Step 1 of 1: carbamoyl-phosphate synthase (glutamine-hydrolyzing) (EC 6.3.5.5). Genes: carA (Thebr_0233, E8UU50)
  hydrogencarbonate + L-glutamine + 2 ATP + H2O = carbamoyl phosphate + L-glutamate + 2 ADP + phosphate + 2 H(+) [RHEA:18633]
  L-glutamine + H2O = L-glutamate + NH4(+) [RHEA:15889]
Step 1 of 1: carbamoyl-phosphate synthase (glutamine-hydrolyzing) (EC 6.3.5.5); carbamoyl-phosphate synthase (ammonia) (EC 6.3.4.16). Genes: carB (Thebr_0234, E8UU51)
  hydrogencarbonate + L-glutamine + 2 ATP + H2O = carbamoyl phosphate + L-glutamate + 2 ADP + phosphate + 2 H(+) [RHEA:18633]
  hydrogencarbonate + NH4(+) + 2 ATP = carbamoyl phosphate + 2 ADP + phosphate + 2 H(+) [RHEA:18029]

Sub-pathway: L-arginine from L-ornithine and carbamoyl phosphate
Step 2 of 3: argininosuccinate synthase (EC 6.3.4.5). Genes: argG (Thebr_0235, E8UU52)
  L-citrulline + L-aspartate + ATP = 2-(N(omega)-L-arginino)succinate + AMP + diphosphate + H(+) [RHEA:10932]
Step 3 of 3: argininosuccinate lyase (EC 4.3.2.1). Genes: argH (Thebr_0236, E8UU53)
  2-(N(omega)-L-arginino)succinate = fumarate + L-arginine [RHEA:24020]

Not placed at a step:
Other members. Genes: argR (Thebr_1133, E8USN7)
